Vitamin B6 metabolism - Microbacterium wangruii
KEGG pathway mwn00750
Organism: Microbacterium wangruii (Prokaryotes > Bacteria > Actinomycetota > Microbacterium)
The steps and any description are KEGG's general ones. This genome's genes are matched to them by orthology.
Only part of this genome's gene assignments is listed here.
Class: Metabolism > Metabolism of cofactors and vitamins

Reactions
* 2-Oxo-3-hydroxy-4-phosphobutanoate <=> O-Phospho-4-hydroxy-L-threonine. O-Phospho-4-hydroxy-L-threonine + 2-Oxoglutarate <=> 2-Oxo-3-hydroxy-4-phosphobutanoate + L-Glutamate (R05085, EC 2.6.1.52). Catalysed by phosphoserine aminotransferase: serC (QNO26_04630).
* D-Ribose 5-phosphate + D-Glyceraldehyde 3-phosphate + L-Glutamine => Pyridoxal phosphate. D-Ribose 5-phosphate + D-Glyceraldehyde 3-phosphate + L-Glutamine <=> Pyridoxal phosphate + L-Glutamate + 3 H2O + Orthophosphate (R10089, EC 4.3.3.6). Catalysed by pyridoxal 5'-phosphate synthase pdxS subunit: pdxS (QNO26_07350); pyridoxal 5'-phosphate synthase pdxT subunit: pdxT (QNO26_07345).
* O-Phospho-4-hydroxy-L-threonine => 4-Hydroxy-L-threonine. O-Phospho-4-hydroxy-L-threonine + H2O <=> 4-Hydroxy-L-threonine + Orthophosphate (R05086, EC 4.2.3.1). Catalysed by threonine synthase: thrC (QNO26_11000).
* Pyridoxal => Pyridoxal phosphate. ATP + Pyridoxal <=> ADP + Pyridoxal phosphate (R00174, EC 2.7.1.35). Catalysed by pyridoxine kinase: pdxY (QNO26_07360).
* Pyridoxine => Pyridoxine phosphate. ATP + Pyridoxine <=> ADP + Pyridoxine phosphate (R01909, EC 2.7.1.35). Catalysed by pyridoxine kinase: pdxY.
* Pyridoxamine => Pyridoxamine phosphate. ATP + Pyridoxamine <=> ADP + Pyridoxamine phosphate (R02493, EC 2.7.1.35). Catalysed by pyridoxine kinase: pdxY.

Modules complete in this genome
* Pyridoxal phosphate biosynthesis, R5P + glyceraldehyde-3P + glutamine => pyridoxal-P (M00916)
